Glycine biosynthesis in Methanococcoides burtonii DSM 6242

Class: Amino-acid biosynthesis. Proteins placed by automatic annotation (unreviewed entries).

Sub-pathway: glycine from L-serine
Step 1 of 1: glycine hydroxymethyltransferase (EC 2.1.2.1). Genes: glyA (Mbur_1813, Q12V27)
  (6R)-5,10-methylene-5,6,7,8-tetrahydrofolate + glycine + H2O = (6S)-5,6,7,8-tetrahydrofolate + L-serine [RHEA:15481]
